Organism: Cucumis sativus L.
Source: MapMan bin assignment (PLAZA 5.0)

Genes assigned to this bin (1):
- CsaV3_3G000280

MapMan bin: Protein translocation > endoplasmic reticulum > GET post-translational insertion system > component GET1
Identifier: 23.3.2.2
Parent bin: Protein translocation > endoplasmic reticulum > GET post-translational insertion system
